Tricarboxylic acid cycle in Staphylococcus xylosus

Class: Carbohydrate metabolism. Proteins placed by automatic annotation (unreviewed entries).

Sub-pathway: oxaloacetate from (S)-malate (quinone route)
Step 1 of 1: malate dehydrogenase (quinone) (EC 1.1.5.4). Genes: mqo2 (A5H0F4)
  (S)-malate + a quinone = a quinol + oxaloacetate [RHEA:46012]
